# Cysteine and methionine metabolism - Thermomonas aquatica
KEGG pathway thes00270
Organism: Thermomonas aquatica (Prokaryotes > Bacteria > other Gammaproteobacteria > Thermomonas)
Genes are placed on KEGG's reference pathway by orthology. The organism may not use every step.
Class: Metabolism > Amino acid metabolism

Cysteine and methionine are sulfur-containing amino acids. Cysteine is synthesized from serine through different pathways in different organism groups. In bacteria and plants, cysteine is converted from serine (via acetylserine) by transfer of hydrogen sulfide. In animals, methionine-derived homocysteine is used as sulfur source and its condensation product with serine (cystathionine) is converted to cysteine. Cysteine is metabolized to pyruvate in multiple routes. Methionine is an essential amino acid, which animals cannot synthesize. In bacteria and plants, methionine is synthesized from aspartate. S-Adenosylmethionine (SAM), synthesized from methionine and ATP, is a methyl group donor in many important transfer reactions including DNA methylation for regulation of gene expression. SAM may also be used to regenerate methionine in the methionine salvage pathway.

## Cysteine biosynthesis, homocysteine + serine => cysteine (module M00338, complete in this genome)
Step 1: L-Serine + L-Homocysteine => L-Cystathionine. L-Serine + L-Homocysteine <=> L-Cystathionine + H2O (R01290, EC 4.2.1.22). Catalysed by cystathionine beta-synthase: FHQ07_06290.
Step 2: L-Cystathionine <=> L-Cysteine. L-Cystathionine + H2O <=> L-Cysteine + Ammonia + 2-Oxobutanoate (R01001, EC 4.4.1.1). Catalysed by cystathionine gamma-lyase: FHQ07_06285.

## Methionine salvage pathway (module M00034, partly present)
Step 1: L-Methionine => S-Adenosyl-L-methionine. Orthophosphate + Diphosphate + S-Adenosyl-L-methionine <=> ATP + L-Methionine + H2O (R00177, EC 2.5.1.6). Catalysed by S-adenosylmethionine synthetase: FHQ07_11365.
Step 2: S-Adenosyl-L-methionine => S-Adenosylmethioninamine. S-Adenosyl-L-methionine + H+ <=> S-Adenosylmethioninamine + CO2 (R00178, EC 4.1.1.50). Catalysed by S-adenosylmethionine decarboxylase: speD (FHQ07_06355).
Step 3: S-Adenosylmethioninamine => 5'-Methylthioadenosine. S-Adenosylmethioninamine + Putrescine <=> 5'-Methylthioadenosine + Spermidine (R01920, EC 2.5.1.16). Catalysed by spermidine synthase: speE (FHQ07_09445).
Step 4: 5'-Methylthioadenosine => 5-Methylthio-D-ribose. Reaction R01401. No gene is listed for this step.
Step 5: 5-Methylthio-D-ribose => S-Methyl-5-thio-D-ribose 1-phosphate. Reaction R04143. No gene is listed for this step.
* Alternative to steps 4-5: 5'-Methylthioadenosine => S-Methyl-5-thio-D-ribose 1-phosphate. 5'-Methylthioadenosine + Orthophosphate <=> Adenine + S-Methyl-5-thio-D-ribose 1-phosphate (R01402, EC 2.4.2.28). Catalysed by purine-nucleoside/S-methyl-5'-thioadenosine phosphorylase / adenosine deaminase: pgeF (FHQ07_05635).
Step 6: S-Methyl-5-thio-D-ribose 1-phosphate <=> S-Methyl-5-thio-D-ribulose 1-phosphate (R04420, EC 5.3.1.23). Catalysed by methylthioribose-1-phosphate isomerase: mtnA (FHQ07_01485).
Step 7: S-Methyl-5-thio-D-ribulose 1-phosphate => 2,3-Diketo-5-methylthiopentyl-1-phosphate. S-Methyl-5-thio-D-ribulose 1-phosphate <=> 2,3-Diketo-5-methylthiopentyl-1-phosphate + H2O (R07392, EC 4.2.1.109). Catalysed by methylthioribulose-1-phosphate dehydratase: FHQ07_02385.
Step 8: 2,3-Diketo-5-methylthiopentyl-1-phosphate => 2-Hydroxy-3-keto-5-methylthiopentenyl-1-phosphate. Reaction R07393. No gene is listed for this step.
Step 9: 2-Hydroxy-3-keto-5-methylthiopentenyl-1-phosphate => 1,2-Dihydroxy-5-(methylthio)pent-1-en-3-one. Reaction R07394. No gene is listed for this step.
* Alternative to steps 8-9: 2,3-Diketo-5-methylthiopentyl-1-phosphate => 1,2-Dihydroxy-5-(methylthio)pent-1-en-3-one. 2,3-Diketo-5-methylthiopentyl-1-phosphate + H2O <=> 1,2-Dihydroxy-5-(methylthio)pent-1-en-3-one + Orthophosphate (R07395, EC 3.1.3.77). Catalysed by enolase-phosphatase E1: mtnC (FHQ07_02395).
Step 10: 1,2-Dihydroxy-5-(methylthio)pent-1-en-3-one => 4-Methylthio-2-oxobutanoic acid. 1,2-Dihydroxy-5-(methylthio)pent-1-en-3-one + Oxygen <=> 4-Methylthio-2-oxobutanoic acid + Formate (R07364, EC 1.13.11.54). Catalysed by 1,2-dihydroxy-3-keto-5-methylthiopentene dioxygenase: FHQ07_02390.
Step 11: 4-Methylthio-2-oxobutanoic acid => L-Methionine. Reaction R07396 or R12507. No gene is listed for this step.

## Methionine biosynthesis, aspartate => homoserine => methionine (module M00017, partly present)
Step 1: L-Aspartate => 4-Phospho-L-aspartate. ATP + L-Aspartate <=> ADP + 4-Phospho-L-aspartate (R00480, EC 2.7.2.4). Catalysed by bifunctional aspartokinase / homoserine dehydrogenase 1: thrA (FHQ07_02810); bifunctional diaminopimelate decarboxylase / aspartate kinase: FHQ07_12070.
Step 2: 4-Phospho-L-aspartate => L-Aspartate 4-semialdehyde. L-Aspartate 4-semialdehyde + Orthophosphate + NADP+ <=> 4-Phospho-L-aspartate + NADPH + H+ (R02291, EC 1.2.1.11). Catalysed by aspartate-semialdehyde dehydrogenase: FHQ07_14015.
Step 3: L-Aspartate 4-semialdehyde <=> L-Homoserine. L-Homoserine + NAD+ <=> L-Aspartate 4-semialdehyde + NADH + H+ (R01773, EC 1.1.1.3). Catalysed by homoserine dehydrogenase: FHQ07_11635; bifunctional aspartokinase / homoserine dehydrogenase 1: thrA. Alternatively: L-Homoserine + NADP+ <=> L-Aspartate 4-semialdehyde + NADPH + H+ (R01775, EC 1.1.1.3). Catalysed by homoserine dehydrogenase: FHQ07_11635; bifunctional aspartokinase / homoserine dehydrogenase 1: thrA.
Step 4: L-Homoserine <=> O-Succinyl-L-homoserine. Succinyl-CoA + L-Homoserine <=> CoA + O-Succinyl-L-homoserine (R01777, EC 2.3.1.46). Catalysed by homoserine O-acetyltransferase/O-succinyltransferase: FHQ07_01675, FHQ07_11625.
Step 5: O-Succinyl-L-homoserine => L-Cystathionine. O-Succinyl-L-homoserine + L-Cysteine <=> L-Cystathionine + Succinate (R03260, EC 2.5.1.48). Catalysed by cystathionine gamma-synthase: FHQ07_10865, FHQ07_11630.
Step 6: From the product of step 3: L-Homoserine => O-Phospho-L-homoserine. ATP + L-Homoserine <=> ADP + O-Phospho-L-homoserine (R01771, EC 2.7.1.39). Catalysed by homoserine kinase: FHQ07_02815.
Step 7: O-Phospho-L-homoserine => L-Cystathionine. Reaction R13363. No gene is listed for this step.
Step 8: L-Cystathionine => L-Homocysteine. Reaction R01286. No gene is listed for this step.
Step 9: L-Homocysteine => L-Methionine. 5-Methyltetrahydrofolate + L-Homocysteine <=> Tetrahydrofolate + L-Methionine (R00946, EC 2.1.1.13). Catalysed by 5-methyltetrahydrofolate--homocysteine methyltransferase: FHQ07_01320, metH (FHQ07_01325).

## Further reactions
* S-Adenosyl-L-homocysteine => L-Homocysteine. S-Adenosyl-L-homocysteine + H2O <=> Adenosine + L-Homocysteine (R00192, EC 3.13.2.1). Catalysed by adenosylhomocysteinase: FHQ07_11360.
* O-Acetyl-L-serine + Hydrogen sulfide => L-Cysteine. O-Acetyl-L-serine + Hydrogen sulfide <=> L-Cysteine + Acetate (R00897, EC 2.5.1.47). Catalysed by cysteine synthase: cysK (FHQ07_11890), FHQ07_13180.
* 5'-Methylthioadenosine => 5'-S-Methyl-5'-thioinosine. 5'-Methylthioadenosine + H2O <=> 5'-S-Methyl-5'-thioinosine + Ammonia (R09660, EC 3.5.4.31). Catalysed by 5-methylthioadenosine/S-adenosylhomocysteine deaminase: FHQ07_02660.
* 5'-S-Methyl-5'-thioinosine => S-Methyl-5-thio-D-ribose 1-phosphate. 5'-S-Methyl-5'-thioinosine + Orthophosphate <=> Hypoxanthine + S-Methyl-5-thio-D-ribose 1-phosphate (R09668, EC 2.4.2.44). Catalysed by 5'-methylthioinosine phosphorylase: FHQ07_02995.
* 1,2-Dihydroxy-5-(methylthio)pent-1-en-3-one => 3-(Methylthio)propanoate. 1,2-Dihydroxy-5-(methylthio)pent-1-en-3-one + Oxygen <=> 3-(Methylthio)propanoate + Formate + CO (R07363, EC 1.13.11.53). Catalysed by 1,2-dihydroxy-3-keto-5-methylthiopentene dioxygenase: FHQ07_02390.
* S-Inosyl-L-homocysteine => S-Adenosyl-L-homocysteine. S-Adenosyl-L-homocysteine + H2O <=> S-Inosyl-L-homocysteine + Ammonia (R00193, EC 3.5.4.28). Catalysed by 5-methylthioadenosine/S-adenosylhomocysteine deaminase: FHQ07_02660.
* L-Homoserine => O-Acetyl-L-homoserine. Acetyl-CoA + L-Homoserine <=> CoA + O-Acetyl-L-homoserine (R01776, EC 2.3.1.31). Catalysed by homoserine O-acetyltransferase/O-succinyltransferase: FHQ07_01675, FHQ07_11625.
* O-Acetyl-L-homoserine => L-Homocysteine. O-Acetyl-L-homoserine + Thiosulfate + Thioredoxin + H+ <=> L-Homocysteine + Sulfite + Thioredoxin disulfide + Acetate (R02026). Catalysed by cystathionine gamma-synthase: FHQ07_10865, FHQ07_11630.
* O-Acetyl-L-homoserine => L-Cystathionine. O-Acetyl-L-homoserine + L-Cysteine <=> L-Cystathionine + Acetate (R03217, EC 2.5.1.48). Catalysed by cystathionine gamma-synthase: FHQ07_10865, FHQ07_11630.
* O-Succinyl-L-homoserine => 2-Oxobutanoate. O-Succinyl-L-homoserine + H2O <=> 2-Oxobutanoate + Succinate + Ammonia (R00999, EC 2.5.1.48). Catalysed by cystathionine gamma-synthase: FHQ07_10865, FHQ07_11630.
* 2-Oxobutanoate <=> (S)-2-Aminobutanoate. (S)-2-Aminobutanoate + 2-Oxoglutarate <=> 2-Oxobutanoate + L-Glutamate (R10991, EC 2.6.1.42). Catalysed by branched-chain amino acid aminotransferase: FHQ07_10715, FHQ07_11340, FHQ07_12045.
* (S)-2-Aminobutanoate => gamma-L-Glutamyl-L-2-aminobutyrate. ATP + L-Glutamate + (S)-2-Aminobutanoate <=> ADP + Orthophosphate + gamma-L-Glutamyl-L-2-aminobutyrate (R10993, EC 6.3.2.2). Catalysed by glutamate---cysteine ligase: FHQ07_09825.
* gamma-L-Glutamyl-L-2-aminobutyrate => Ophthalmate. ATP + gamma-L-Glutamyl-L-2-aminobutyrate + Glycine <=> ADP + Orthophosphate + Ophthalmate (R10994, EC 6.3.2.3). Catalysed by glutathione synthase: gshB (FHQ07_05420).
* O-Succinyl-L-homoserine => L-Homocysteine. O-Succinyl-L-homoserine + Hydrogen sulfide <=> L-Homocysteine + Succinate (R01288, EC 2.5.1.48). Catalysed by cystathionine gamma-synthase: FHQ07_10865, FHQ07_11630.
* L-Cysteine <=> Pyruvate. L-Cysteine + H2O <=> Hydrogen sulfide + Pyruvate + Ammonia (R00782, EC 4.4.1.1). Catalysed by cystathionine gamma-lyase: FHQ07_06285.
* 3-Sulfino-L-alanine => 3-Sulfinylpyruvate. 3-Sulfino-L-alanine + 2-Oxoglutarate <=> 3-Sulfinylpyruvate + L-Glutamate (R02619, EC 2.6.1.1). Catalysed by aspartate aminotransferase: FHQ07_04675.
* Mercaptopyruvate => Pyruvate. Mercaptopyruvate + Thioredoxin <=> Hydrogen sulfide + Pyruvate + Thioredoxin disulfide (R03105, EC 2.8.1.2). Catalysed by thiosulfate/3-mercaptopyruvate sulfurtransferase: FHQ07_13425.
* L-Cysteine <=> Mercaptopyruvate. L-Cysteine + 2-Oxoglutarate <=> Mercaptopyruvate + Glutamate (R00896, EC 2.6.1.1). Catalysed by aspartate aminotransferase: FHQ07_04675.
* L-Cysteate <=> 3-Sulfopyruvate. L-Cysteate + 2-Oxoglutarate <=> 3-Sulfopyruvate + L-Glutamate (R02433, EC 2.6.1.1). Catalysed by aspartate aminotransferase: FHQ07_04675.
* L-Cystine => Thiocysteine. L-Cystine + H2O <=> Pyruvate + Ammonia + Thiocysteine (R02408, EC 4.4.1.1). Catalysed by cystathionine gamma-lyase: FHQ07_06285.
* L-Serine => Dehydroalanine. L-Serine <=> Dehydroalanine + H2O (R00590, EC 4.3.1.17). Catalysed by L-serine dehydratase: FHQ07_11645.
* O-Phospho-L-serine <=> 3-Phosphonooxypyruvate. O-Phospho-L-serine + 2-Oxoglutarate <=> 3-Phosphonooxypyruvate + L-Glutamate (R04173, EC 2.6.1.52). Catalysed by phosphoserine aminotransferase: serC (FHQ07_00450).
* 3-Phosphonooxypyruvate <=> 3-Phospho-D-glycerate. 3-Phospho-D-glycerate + NAD+ <=> 3-Phosphonooxypyruvate + NADH + H+ (R01513, EC 1.1.1.95). Catalysed by D-3-phosphoglycerate dehydrogenase / 2-oxoglutarate reductase: FHQ07_04595.
* O-Phospho-L-serine => L-Cysteine. O-Phospho-L-serine + Hydrogen sulfide <=> L-Cysteine + Orthophosphate (R07274, EC 2.5.1.47). Catalysed by cysteine synthase: cysK, FHQ07_13180.
* L-Methionine S-oxide => L-Methionine. L-Methionine + Thioredoxin disulfide + H2O <=> L-Methionine S-oxide + Thioredoxin (R02025, EC 1.8.4.14). Catalysed by L-methionine (R)-S-oxide reductase: FHQ07_10260.
* (2R)-3-Sulfolactate <=> 3-Sulfopyruvate. (2R)-3-Sulfolactate + NAD+ <=> 3-Sulfopyruvate + NADH + H+ (R07136, EC 1.1.1.37). Catalysed by malate dehydrogenase: FHQ07_04670.

## Compounds on the reference map, across all species
S-Adenosyl-L-methionine; S-Adenosyl-L-homocysteine; Pyruvate; L-Alanine; L-Aspartate; Glutathione; Sulfate; L-Serine; L-Methionine; Sulfite; L-Cysteine; 2-Oxobutanoate; L-Homocysteine; 5'-Methylthioadenosine; 3-Phospho-D-glycerate; L-Homoserine; Hydrogen sulfide; Methanethiol; L-Aspartate 4-semialdehyde; L-Cystine; L-Cysteate; 3-Sulfino-L-alanine; D-Cysteine; Mercaptopyruvate; O-Acetyl-L-serine; O-Phospho-L-serine; O-Acetyl-L-homoserine; O-Phospho-L-homoserine; O-Succinyl-L-homoserine; S-Adenosylmethioninamine; 4-Methylthio-2-oxobutanoic acid; 1-Aminocyclopropane-1-carboxylate; L-Homocystine; Thiocysteine; Dehydroalanine; L-Cystathionine; (S)-2-Aminobutanoate; L-Methionine S-oxide; 4-Phospho-L-aspartate; 5-Methylthio-D-ribose; N-Formylmethionine; 3-Phosphonooxypyruvate; S-Inosyl-L-homocysteine; S-Ribosyl-L-homocysteine; S-Methyl-5-thio-D-ribose 1-phosphate; S-Methyl-5-thio-D-ribulose 1-phosphate; Nicotianamine; Aminoacyl-L-methionine; S-Glutathionyl-L-cysteine; 3-Sulfinylpyruvate; 3-Sulfopyruvate; 3-Mercaptolactate; S-Sulfo-L-cysteine; Ethylene; 3-(Methylthio)propanoate; Sulfur dioxide; 1-Deoxy-D-xylulose 5-phosphate; HSO3-; (S)-3-Sulfolactate; (2R)-3-Sulfolactate; 1,2-Dihydroxy-5-(methylthio)pent-1-en-3-one; 2,3-Diketo-5-methylthiopentyl-1-phosphate; 2-Hydroxy-3-keto-5-methylthiopentenyl-1-phosphate; N-Acyl-L-homoserine lactone; 5'-S-Methyl-5'-thioinosine; gamma-L-Glutamyl-L-2-aminobutyrate; Ophthalmate; S-Methyl-1-thio-D-xylulose 5-phosphate

## Modules complete in this genome
* Cysteine biosynthesis, homocysteine + serine => cysteine (M00338)

## Related pathways
* Glycolysis / Gluconeogenesis; Alanine, aspartate and glutamate metabolism; Glycine, serine and threonine metabolism; Valine, leucine and isoleucine biosynthesis; Taurine and hypotaurine metabolism; Glutathione metabolism; Pyruvate metabolism; Propanoate metabolism; Pantothenate and CoA biosynthesis; Terpenoid backbone biosynthesis; Sulfur metabolism
